A KEGG organism pathway
Organism: Borrelia venezuelensis (Prokaryotes > Bacteria > Spirochaetota > Borrelia)
Genes are placed on KEGG's reference pathway by orthology. The organism may not use every step.

## Reaction sequence 1
1. IMP => N6-(1,2-Dicarboxyethyl)-AMP. GTP + IMP + L-Aspartate <=> GDP + Orthophosphate + N6-(1,2-Dicarboxyethyl)-AMP (R01135, EC 6.3.4.4). Catalysed by adenylosuccinate synthase: bvRMA01_000415.
2. N6-(1,2-Dicarboxyethyl)-AMP => AMP. N6-(1,2-Dicarboxyethyl)-AMP <=> Fumarate + AMP (R01083, EC 4.3.2.2). Catalysed by adenylosuccinate lyase: bvRMA01_000416.
3. AMP <=> ADP. ATP + AMP <=> 2 ADP (R00127, EC 2.7.4.3). Catalysed by adenylate kinase: bvRMA01_000407.
4. ADP <=> ATP. ATP + NDP <=> ADP + Nucleoside triphosphate (R00331, EC 2.7.4.6). Catalysed by nucleoside-diphosphate kinase: bvRMA01_000465.

## Reaction sequence 2
1. ADP => dADP. dADP + Thioredoxin disulfide + H2O <=> Thioredoxin + ADP (R02017, EC 1.17.4.1). Catalysed by ribonucleoside-diphosphate reductase alpha chain: nrdE (bvRMA01_000969); ribonucleoside-diphosphate reductase beta chain: nrdF (bvRMA01_000968).
2. dADP <=> dATP. ATP + dADP <=> ADP + dATP (R01137, EC 2.7.4.6). Catalysed by nucleoside-diphosphate kinase: bvRMA01_000465.
3. New starting compound: GDP => dGDP. dGDP + Thioredoxin disulfide + H2O <=> GDP + Thioredoxin (R02019, EC 1.17.4.1). Catalysed by ribonucleoside-diphosphate reductase alpha chain: nrdE; ribonucleoside-diphosphate reductase beta chain: nrdF.
4. dGDP <=> dGTP. ATP + dGDP <=> ADP + dGTP (R01857, EC 2.7.4.6). Catalysed by nucleoside-diphosphate kinase: bvRMA01_000465.
5. New starting compound: CDP => dCDP. dCDP + Thioredoxin disulfide + H2O <=> Thioredoxin + CDP (R02024, EC 1.17.4.1). Catalysed by ribonucleoside-diphosphate reductase alpha chain: nrdE; ribonucleoside-diphosphate reductase beta chain: nrdF.
6. dCDP => dCTP. ATP + dCDP <=> ADP + dCTP (R02326, EC 2.7.4.6). Catalysed by nucleoside-diphosphate kinase: bvRMA01_000465.
7. New starting compound: UDP => dUDP. dUDP + Thioredoxin disulfide + H2O <=> Thioredoxin + UDP (R02018, EC 1.17.4.1). Catalysed by ribonucleoside-diphosphate reductase alpha chain: nrdE; ribonucleoside-diphosphate reductase beta chain: nrdF.
8. dUDP => dUTP. ATP + dUDP <=> ADP + dUTP (R02331, EC 2.7.4.6). Catalysed by nucleoside-diphosphate kinase: bvRMA01_000465.

## Reaction sequence 3 (genes listed for only part of it)
1. IMP => Xanthosine 5'-phosphate. IMP + NAD+ + H2O <=> Xanthosine 5'-phosphate + NADH + H+ (R01130, EC 1.1.1.205). Catalysed by IMP dehydrogenase: guaB (bvRMA01_001174), guaB (bvRMA01_001206).
2. Xanthosine 5'-phosphate => GMP. ATP + Xanthosine 5'-phosphate + Ammonia <=> AMP + Diphosphate + GMP (R01230, EC 6.3.5.2). Catalysed by GMP synthase (glutamine-hydrolysing): guaA (bvRMA01_001175), guaA (bvRMA01_001207). Alternatively: ATP + Xanthosine 5'-phosphate + L-Glutamine + H2O <=> AMP + Diphosphate + GMP + L-Glutamate (R01231, EC 6.3.5.2). Catalysed by GMP synthase (glutamine-hydrolysing): guaA.
3. GMP <=> GDP. Reaction R00332. No gene is listed for this step.
4. GDP <=> GTP. ATP + GDP <=> ADP + GTP (R00330, EC 2.7.4.6). Catalysed by nucleoside-diphosphate kinase: bvRMA01_000465.

## Further reactions
1-(5'-Phosphoribosyl)-5-amino-4-(N-succinocarboxamide)-imidazole <=> 1-(5'-Phosphoribosyl)-5-amino-4-imidazolecarboxamide. 1-(5'-Phosphoribosyl)-5-amino-4-(N-succinocarboxamide)-imidazole <=> Fumarate + 1-(5'-Phosphoribosyl)-5-amino-4-imidazolecarboxamide (R04559, EC 4.3.2.2). Catalysed by adenylosuccinate lyase: bvRMA01_000416.
Adenosine => Inosine. Adenosine + H2O <=> Inosine + Ammonia (R01560, EC 3.5.4.4). Catalysed by purine-nucleoside/S-methyl-5'-thioadenosine phosphorylase / adenosine deaminase: pgeF (bvRMA01_000470).
Inosine <=> Hypoxanthine. Inosine + Orthophosphate <=> Hypoxanthine + alpha-D-Ribose 1-phosphate (R01863, EC 2.4.2.1). Catalysed by purine-nucleoside/S-methyl-5'-thioadenosine phosphorylase / adenosine deaminase: pgeF.
Guanosine <=> Guanine. Guanosine + Orthophosphate <=> Guanine + alpha-D-Ribose 1-phosphate (R02147, EC 2.4.2.1). Catalysed by purine-nucleoside/S-methyl-5'-thioadenosine phosphorylase / adenosine deaminase: pgeF.
D-Ribose 5-phosphate => 5-Phospho-alpha-D-ribose 1-diphosphate. ATP + D-Ribose 5-phosphate <=> AMP + 5-Phospho-alpha-D-ribose 1-diphosphate (R01049, EC 2.7.6.1). Catalysed by ribose-phosphate pyrophosphokinase: bvRMA01_000544.
1-(5'-Phosphoribosyl)-5-amino-4-imidazolecarboxamide <=> 5-Amino-4-imidazolecarboxyamide. 1-(5'-Phosphoribosyl)-5-amino-4-imidazolecarboxamide + Diphosphate <=> 5-Amino-4-imidazolecarboxyamide + 5-Phospho-alpha-D-ribose 1-diphosphate (R04378, EC 2.4.2.7). Catalysed by adenine phosphoribosyltransferase: bvRMA01_000787.
Adenine => Hypoxanthine. Adenine + H2O <=> Hypoxanthine + Ammonia (R01244, EC 3.5.4.2). Catalysed by adenine deaminase: ade (bvRMA01_001177), ade (bvRMA01_001209).
Hypoxanthine => IMP. IMP + Diphosphate <=> Hypoxanthine + 5-Phospho-alpha-D-ribose 1-diphosphate (R01132, EC 2.4.2.8). Catalysed by hypoxanthine phosphoribosyltransferase: hpt (bvRMA01_000414).
dAMP <=> dADP. ATP + dAMP <=> ADP + dADP (R01547, EC 2.7.4.3). Catalysed by adenylate kinase: bvRMA01_000407.
AMP <=> Adenine. AMP + Diphosphate <=> Adenine + 5-Phospho-alpha-D-ribose 1-diphosphate (R00190, EC 2.4.2.7). Catalysed by adenine phosphoribosyltransferase: bvRMA01_000787.
Adenosine <=> Adenine. Adenosine + Orthophosphate <=> Adenine + alpha-D-Ribose 1-phosphate (R01561, EC 2.4.2.1). Catalysed by purine-nucleoside/S-methyl-5'-thioadenosine phosphorylase / adenosine deaminase: pgeF.
Xanthine => Xanthosine 5'-phosphate. Xanthosine 5'-phosphate + Diphosphate <=> Xanthine + 5-Phospho-alpha-D-ribose 1-diphosphate (R02142, EC 2.4.2.8). Catalysed by hypoxanthine phosphoribosyltransferase: hpt.
Carbamoyl phosphate => HCO3- + Ammonia. ATP + Ammonia + HCO3- <=> ADP + Carbamoyl phosphate + H2O (R00150, EC 2.7.2.2). Catalysed by carbamate kinase: arcC (bvRMA01_000858).
ATP => 3',5'-Cyclic AMP. ATP <=> 3',5'-Cyclic AMP + Diphosphate (R00089, EC 4.6.1.1). Catalysed by adenylate cyclase, class 2: cyaB (bvRMA01_000730).
Guanine => GMP. GMP + Diphosphate <=> Guanine + 5-Phospho-alpha-D-ribose 1-diphosphate (R01229, EC 2.4.2.8). Catalysed by hypoxanthine phosphoribosyltransferase: hpt.
dGTP => dGMP. dGTP + H2O <=> dGMP + Diphosphate (R01855, EC 3.6.1.-). Catalysed by XTP/dITP diphosphohydrolase: rdgB (bvRMA01_000243).
N6-Succino-2-amino-2'-deoxyadenylate => dZMP. N6-Succino-2-amino-2'-deoxyadenylate <=> dZMP + Fumarate (R12851, EC 4.3.2.2). Catalysed by adenylosuccinate lyase: bvRMA01_000416.
dZDP => dZTP. dZDP + ATP <=> dZTP + ADP (R12853, EC 2.7.4.6). Catalysed by nucleoside-diphosphate kinase: bvRMA01_000465.
GTP => Guanosine 3'-diphosphate 5'-triphosphate. ATP + GTP <=> AMP + Guanosine 3'-diphosphate 5'-triphosphate (R00429, EC 2.7.6.5). Catalysed by GTP diphosphokinase / guanosine-3',5'-bis(diphosphate) 3'-diphosphatase: bvRMA01_000190.
Guanosine 3',5'-bis(diphosphate) <=> GDP. Guanosine 3',5'-bis(diphosphate) + H2O <=> GDP + Diphosphate (R00336, EC 3.1.7.2). Catalysed by GTP diphosphokinase / guanosine-3',5'-bis(diphosphate) 3'-diphosphatase: bvRMA01_000190.
GTP => 3',5'-Cyclic GMP. GTP <=> 3',5'-Cyclic GMP + Diphosphate (R00434, EC 4.6.1.1). Catalysed by adenylate cyclase, class 2: cyaB.
IDP <=> ITP. ATP + IDP <=> ADP + ITP (R00722, EC 2.7.4.6). Catalysed by nucleoside-diphosphate kinase: bvRMA01_000465.
ITP => IMP. ITP + H2O <=> IMP + Diphosphate (R00720, EC 3.6.1.66). Catalysed by XTP/dITP diphosphohydrolase: rdgB.
alpha-D-Ribose 1-phosphate <=> D-Ribose 5-phosphate (R01057, EC 5.4.2.2). Catalysed by phosphoglucomutase: bvRMA01_000004, bvRMA01_000863, bvRMA01_000921, bvRMA01_001041.
XTP => Xanthosine 5'-phosphate. XTP + H2O <=> Xanthosine 5'-phosphate + Diphosphate (R02720, EC 3.6.1.66). Catalysed by XTP/dITP diphosphohydrolase: rdgB.
dIDP <=> dITP. ATP + dIDP <=> ADP + dITP (R03530, EC 2.7.4.6). Catalysed by nucleoside-diphosphate kinase: bvRMA01_000465.
dITP => 2'-Deoxyinosine 5'-phosphate. dITP + H2O <=> 2'-Deoxyinosine 5'-phosphate + Diphosphate (R03531, EC 3.6.1.66). Catalysed by XTP/dITP diphosphohydrolase: rdgB.
2',3'-Cyclic AMP => 3'-AMP. 2',3'-Cyclic AMP + H2O <=> 3'-AMP (R03537, EC 3.1.4.16). Catalysed by 2',3'-cyclic-nucleotide 2'-phosphodiesterase: bvRMA01_000506.
2',3'-Cyclic GMP => Guanosine 3'-phosphate. 2',3'-Cyclic GMP + H2O <=> Guanosine 3'-phosphate (R05135, EC 3.1.4.16). Catalysed by 2',3'-cyclic-nucleotide 2'-phosphodiesterase: bvRMA01_000506.

Name of this pathway: Purine metabolism - Borrelia venezuelensis
KEGG pathway bvw00230
Class: Metabolism > Nucleotide metabolism

## Modules complete in this genome
Adenine ribonucleotide biosynthesis, IMP => ADP,ATP (M00049)
Deoxyribonucleotide biosynthesis, ADP/GDP/CDP/UDP => dATP/dGTP/dCTP/dUTP (M00053)
PRPP biosynthesis, ribose-5P => PRPP (M00005)
